Urate degradation in Roseovarius litorisediminis

Class: Purine metabolism. Proteins placed by automatic annotation (unreviewed entries).

Other members. Genes: uao_1 (PEL8287_01080, A0A1Y5RRS6), uao_2 (PEL8287_03224, A0A1Y5TAW2)
